Organism: Spirodela polyrhiza
Source: MapMan bin assignment (PLAZA 5.0)

Genes assigned to this bin (2):
- Spipo1G0071800
- Spipo4G0071600

MapMan bin: Lipid metabolism > lipid degradation > phospholipase activities > phospholipase D activities > phospholipase D (PLD-delta)
Identifier: 5.7.2.4.3
Parent bin: Lipid metabolism > lipid degradation > phospholipase activities > phospholipase D activities
